# Coenzyme metabolism > prenylquinone biosynthesis > 4-hydroxybenzoate biosynthesis

Organism: Zea mays
Source: MapMan bin assignment (PLAZA 5.0)

Coenzyme metabolism > prenylquinone biosynthesis > 4-hydroxybenzoate biosynthesis > p-coumarate:CoA ligase (4CL) (5):
- LOC100191997 (uncharacterized LOC100191997)
- LOC103653944 (probable 4-coumarate--CoA ligase 2)
- LOC542166 (4-coumarate--CoA ligase 1)
- Zm00001eb389420
- LOC103653401 (4-coumarate--CoA ligase 1 pseudogene)

Identifier: 7.8.1
Parent bin: Coenzyme metabolism > prenylquinone biosynthesis
Child terms with annotated genes: Coenzyme metabolism > prenylquinone biosynthesis > 4-hydroxybenzoate biosynthesis > p-coumarate:CoA ligase (4CL) (5)
